A KEGG organism pathway
Organism: Acinetobacter venetianus (Prokaryotes > Bacteria > other Gammaproteobacteria > Acinetobacter)
Projected from a reference pathway through KEGG orthologs, so not all of it need apply to this organism.
Only part of this genome's gene assignments is listed here.

[Reaction sequence 1 (genes listed for only part of it)]
(1) Palmitoyl-CoA => trans-Hexadec-2-enoyl-CoA. Palmitoyl-CoA + FAD <=> trans-Hexadec-2-enoyl-CoA + FADH2 (R01279, EC 1.3.8.7). Catalysed by acyl-CoA dehydrogenase: HWI77_16905.
(2) trans-Hexadec-2-enoyl-CoA <=> (S)-3-Hydroxyhexadecanoyl-CoA. (S)-3-Hydroxyhexadecanoyl-CoA <=> trans-Hexadec-2-enoyl-CoA + H2O (R04738, EC 4.2.1.17). Catalysed by 3-hydroxyacyl-CoA dehydrogenase / enoyl-CoA hydratase / 3-hydroxybutyryl-CoA epimerase: HWI77_03150; 3-hydroxyacyl-CoA dehydrogenase / enoyl-CoA hydratase / 3-hydroxybutyryl-CoA epimerase / enoyl-CoA isomerase: fadB (HWI77_15405).
(3) (S)-3-Hydroxyhexadecanoyl-CoA <=> 3-Oxopalmitoyl-CoA. (S)-3-Hydroxyhexadecanoyl-CoA + NAD+ <=> 3-Oxopalmitoyl-CoA + NADH + H+ (R04737, EC 1.1.1.35). Catalysed by 3-hydroxyacyl-CoA dehydrogenase / enoyl-CoA hydratase / 3-hydroxybutyryl-CoA epimerase: HWI77_03150; 3-hydroxyacyl-CoA dehydrogenase / enoyl-CoA hydratase / 3-hydroxybutyryl-CoA epimerase / enoyl-CoA isomerase: fadB.
(4) 3-Oxopalmitoyl-CoA <=> Tetradecanoyl-CoA + Acetyl-CoA. Tetradecanoyl-CoA + Acetyl-CoA <=> CoA + 3-Oxopalmitoyl-CoA (R03991, EC 2.3.1.16). Catalysed by acetyl-CoA acyltransferase: fadA (HWI77_15410).
(5) Tetradecanoyl-CoA => trans-Tetradec-2-enoyl-CoA. Tetradecanoyl-CoA + FAD <=> trans-Tetradec-2-enoyl-CoA + FADH2 (R03990, EC 1.3.8.7). Catalysed by acyl-CoA dehydrogenase: HWI77_16905.
(6) trans-Tetradec-2-enoyl-CoA <=> (S)-3-Hydroxytetradecanoyl-CoA. (S)-3-Hydroxytetradecanoyl-CoA <=> trans-Tetradec-2-enoyl-CoA + H2O (R04740, EC 4.2.1.17). Catalysed by 3-hydroxyacyl-CoA dehydrogenase / enoyl-CoA hydratase / 3-hydroxybutyryl-CoA epimerase: HWI77_03150; 3-hydroxyacyl-CoA dehydrogenase / enoyl-CoA hydratase / 3-hydroxybutyryl-CoA epimerase / enoyl-CoA isomerase: fadB.
(7) (S)-3-Hydroxytetradecanoyl-CoA <=> 3-Oxotetradecanoyl-CoA. (S)-3-Hydroxytetradecanoyl-CoA + NAD+ <=> 3-Oxotetradecanoyl-CoA + NADH (R04739, EC 1.1.1.35). Catalysed by 3-hydroxyacyl-CoA dehydrogenase / enoyl-CoA hydratase / 3-hydroxybutyryl-CoA epimerase: HWI77_03150; 3-hydroxyacyl-CoA dehydrogenase / enoyl-CoA hydratase / 3-hydroxybutyryl-CoA epimerase / enoyl-CoA isomerase: fadB.
(8) 3-Oxotetradecanoyl-CoA <=> Lauroyl-CoA + Acetyl-CoA. Lauroyl-CoA + Acetyl-CoA <=> CoA + 3-Oxotetradecanoyl-CoA (R03858, EC 2.3.1.16). Catalysed by acetyl-CoA acyltransferase: fadA.
(9) Lauroyl-CoA => 2-trans-Dodecenoyl-CoA. Lauroyl-CoA + FAD <=> 2-trans-Dodecenoyl-CoA + FADH2 (R03857, EC 1.3.8.7). Catalysed by acyl-CoA dehydrogenase: HWI77_16905.
(10) 2-trans-Dodecenoyl-CoA <=> (S)-3-Hydroxydodecanoyl-CoA. (S)-3-Hydroxydodecanoyl-CoA <=> 2-trans-Dodecenoyl-CoA + H2O (R04170, EC 4.2.1.17). Catalysed by 3-hydroxyacyl-CoA dehydrogenase / enoyl-CoA hydratase / 3-hydroxybutyryl-CoA epimerase: HWI77_03150; 3-hydroxyacyl-CoA dehydrogenase / enoyl-CoA hydratase / 3-hydroxybutyryl-CoA epimerase / enoyl-CoA isomerase: fadB.
(11) (S)-3-Hydroxydodecanoyl-CoA <=> 3-Oxododecanoyl-CoA. (S)-3-Hydroxydodecanoyl-CoA + NAD+ <=> 3-Oxododecanoyl-CoA + NADH + H+ (R04741, EC 1.1.1.35). Catalysed by 3-hydroxyacyl-CoA dehydrogenase / enoyl-CoA hydratase / 3-hydroxybutyryl-CoA epimerase: HWI77_03150; 3-hydroxyacyl-CoA dehydrogenase / enoyl-CoA hydratase / 3-hydroxybutyryl-CoA epimerase / enoyl-CoA isomerase: fadB.
(12) 3-Oxododecanoyl-CoA <=> Decanoyl-CoA + Acetyl-CoA. Decanoyl-CoA + Acetyl-CoA <=> CoA + 3-Oxododecanoyl-CoA (R04742, EC 2.3.1.16). Catalysed by acetyl-CoA acyltransferase: fadA.
(13) Decanoyl-CoA => trans-Dec-2-enoyl-CoA. Decanoyl-CoA + FAD <=> trans-Dec-2-enoyl-CoA + FADH2 (R04754, EC 1.3.8.7). Catalysed by acyl-CoA dehydrogenase: HWI77_16905.
(14) trans-Dec-2-enoyl-CoA <=> (S)-Hydroxydecanoyl-CoA. (S)-Hydroxydecanoyl-CoA <=> trans-Dec-2-enoyl-CoA + H2O (R04744, EC 4.2.1.17). Catalysed by 3-hydroxyacyl-CoA dehydrogenase / enoyl-CoA hydratase / 3-hydroxybutyryl-CoA epimerase: HWI77_03150; 3-hydroxyacyl-CoA dehydrogenase / enoyl-CoA hydratase / 3-hydroxybutyryl-CoA epimerase / enoyl-CoA isomerase: fadB.
(15) (S)-Hydroxydecanoyl-CoA <=> 3-Oxodecanoyl-CoA. Reaction R04743.
(16) 3-Oxodecanoyl-CoA <=> Octanoyl-CoA + Acetyl-CoA. Octanoyl-CoA + Acetyl-CoA <=> CoA + 3-Oxodecanoyl-CoA (R03778, EC 2.3.1.16). Catalysed by acetyl-CoA acyltransferase: fadA.
(17) Octanoyl-CoA => trans-Oct-2-enoyl-CoA. Octanoyl-CoA + FAD <=> trans-Oct-2-enoyl-CoA + FADH2 (R03777, EC 1.3.8.7). Catalysed by acyl-CoA dehydrogenase: HWI77_16905.
(18) trans-Oct-2-enoyl-CoA <=> (S)-3-Hydroxyoctanoyl-CoA. (S)-3-Hydroxyoctanoyl-CoA <=> trans-Oct-2-enoyl-CoA + H2O (R04746, EC 4.2.1.17). Catalysed by 3-hydroxyacyl-CoA dehydrogenase / enoyl-CoA hydratase / 3-hydroxybutyryl-CoA epimerase: HWI77_03150; 3-hydroxyacyl-CoA dehydrogenase / enoyl-CoA hydratase / 3-hydroxybutyryl-CoA epimerase / enoyl-CoA isomerase: fadB.
(19) (S)-3-Hydroxyoctanoyl-CoA <=> 3-Oxooctanoyl-CoA. (S)-3-Hydroxyoctanoyl-CoA + NAD+ <=> 3-Oxooctanoyl-CoA + NADH + H+ (R04745, EC 1.1.1.35). Catalysed by 3-hydroxyacyl-CoA dehydrogenase / enoyl-CoA hydratase / 3-hydroxybutyryl-CoA epimerase: HWI77_03150; 3-hydroxyacyl-CoA dehydrogenase / enoyl-CoA hydratase / 3-hydroxybutyryl-CoA epimerase / enoyl-CoA isomerase: fadB.
(20) 3-Oxooctanoyl-CoA <=> Hexanoyl-CoA + Acetyl-CoA. Hexanoyl-CoA + Acetyl-CoA <=> CoA + 3-Oxooctanoyl-CoA (R04747, EC 2.3.1.16). Catalysed by acetyl-CoA acyltransferase: fadA.
(21) Hexanoyl-CoA => trans-Hex-2-enoyl-CoA. Hexanoyl-CoA + FAD <=> trans-Hex-2-enoyl-CoA + FADH2 (R04751, EC 1.3.8.7). Catalysed by acyl-CoA dehydrogenase: HWI77_16905.
(22) trans-Hex-2-enoyl-CoA <=> (S)-Hydroxyhexanoyl-CoA. (S)-Hydroxyhexanoyl-CoA <=> trans-Hex-2-enoyl-CoA + H2O (R04749, EC 4.2.1.17). Catalysed by 3-hydroxyacyl-CoA dehydrogenase / enoyl-CoA hydratase / 3-hydroxybutyryl-CoA epimerase: HWI77_03150; 3-hydroxyacyl-CoA dehydrogenase / enoyl-CoA hydratase / 3-hydroxybutyryl-CoA epimerase / enoyl-CoA isomerase: fadB.
(23) (S)-Hydroxyhexanoyl-CoA <=> 3-Oxohexanoyl-CoA. (S)-Hydroxyhexanoyl-CoA + NAD+ <=> 3-Oxohexanoyl-CoA + NADH + H+ (R04748, EC 1.1.1.35). Catalysed by 3-hydroxyacyl-CoA dehydrogenase / enoyl-CoA hydratase / 3-hydroxybutyryl-CoA epimerase: HWI77_03150; 3-hydroxyacyl-CoA dehydrogenase / enoyl-CoA hydratase / 3-hydroxybutyryl-CoA epimerase / enoyl-CoA isomerase: fadB.
(24) 3-Oxohexanoyl-CoA <=> Butanoyl-CoA + Acetyl-CoA. Acetyl-CoA + Butanoyl-CoA <=> CoA + 3-Oxohexanoyl-CoA (R01177, EC 2.3.1.16, 2.3.1.9). Catalysed by acetyl-CoA C-acetyltransferase: HWI77_03155, HWI77_03215, HWI77_06475, HWI77_08095; acetyl-CoA acyltransferase: fadA.
(25) Butanoyl-CoA => Crotonoyl-CoA. Butanoyl-CoA + FAD <=> FADH2 + Crotonoyl-CoA (R01175, EC 1.3.8.7). Catalysed by acyl-CoA dehydrogenase: HWI77_16905.
(26) Crotonoyl-CoA <=> (S)-3-Hydroxybutanoyl-CoA. (S)-3-Hydroxybutanoyl-CoA <=> Crotonoyl-CoA + H2O (R03026, EC 4.2.1.17). Catalysed by 3-hydroxyacyl-CoA dehydrogenase / enoyl-CoA hydratase / 3-hydroxybutyryl-CoA epimerase: HWI77_03150; 3-hydroxyacyl-CoA dehydrogenase / enoyl-CoA hydratase / 3-hydroxybutyryl-CoA epimerase / enoyl-CoA isomerase: fadB.
(27) (S)-3-Hydroxybutanoyl-CoA <=> Acetoacetyl-CoA. (S)-3-Hydroxybutanoyl-CoA + NAD+ <=> Acetoacetyl-CoA + NADH + H+ (R01975, EC 1.1.1.35). Catalysed by 3-hydroxyacyl-CoA dehydrogenase / enoyl-CoA hydratase / 3-hydroxybutyryl-CoA epimerase: HWI77_03150; 3-hydroxyacyl-CoA dehydrogenase / enoyl-CoA hydratase / 3-hydroxybutyryl-CoA epimerase / enoyl-CoA isomerase: fadB.
(28) Acetoacetyl-CoA <=> Acetyl-CoA. 2 Acetyl-CoA <=> CoA + Acetoacetyl-CoA (R00238, EC 2.3.1.16, 2.3.1.9). Catalysed by acetyl-CoA C-acetyltransferase: HWI77_03155, HWI77_03215, HWI77_06475, HWI77_08095; acetyl-CoA acyltransferase: fadA.

[Further reactions]
- Hexadecanoic acid <=> Palmitoyl-CoA. ATP + Hexadecanoic acid + CoA <=> AMP + Palmitoyl-CoA + Diphosphate (R01280, EC 6.2.1.3). Catalysed by long-chain-fatty-acid---CoA ligase: HWI77_15870.
- (S)-3-Hydroxybutanoyl-CoA <=> (R)-3-Hydroxybutanoyl-CoA (R03276, EC 5.1.2.3). Catalysed by 3-hydroxyacyl-CoA dehydrogenase / enoyl-CoA hydratase / 3-hydroxybutyryl-CoA epimerase: HWI77_03150; 3-hydroxyacyl-CoA dehydrogenase / enoyl-CoA hydratase / 3-hydroxybutyryl-CoA epimerase / enoyl-CoA isomerase: fadB.
- cis,cis-3,6-Dodecadienoyl-CoA <=> trans,cis-Lauro-2,6-dienoyl-CoA (R04756, EC 5.3.3.8). Catalysed by 3-hydroxyacyl-CoA dehydrogenase / enoyl-CoA hydratase / 3-hydroxybutyryl-CoA epimerase / enoyl-CoA isomerase: fadB.
- Primary alcohol <=> Aldehyde. Primary alcohol + NAD+ <=> Aldehyde + NADH + H+ (R00623, EC 1.1.1.1). Catalysed by alcohol dehydrogenase: HWI77_03905, HWI77_07310; S-(hydroxymethyl)glutathione dehydrogenase / alcohol dehydrogenase: HWI77_08405; alcohol dehydrogenase: HWI77_08335.
- Aldehyde <=> Fatty acid. Aldehyde + NAD+ + H2O <=> Fatty acid + NADH + H+ (R00631, EC 1.2.1.3). Catalysed by aldehyde dehydrogenase (NAD+): HWI77_11250.
- Oxidized rubredoxin => Reduced rubredoxin. 2 Reduced rubredoxin + NAD+ + H+ <=> 2 Oxidized rubredoxin + NADH (R02000, EC 1.18.1.3). Catalysed by 3-phenylpropionate/trans-cinnamate dioxygenase ferredoxin reductase component: HWI77_11030.

Name of this pathway: Fatty acid degradation - Acinetobacter venetianus
KEGG pathway avz00071
Class: Metabolism > Lipid metabolism

[Modules complete in this genome]
- beta-Oxidation, acyl-CoA synthesis (M00086)
- beta-Oxidation (M00087)
